Lipid IV(A) biosynthesis in Neisseria animaloris

Class: Glycolipid biosynthesis. Proteins placed by automatic annotation (unreviewed entries).

Sub-pathway: lipid IV(A) from (3R)-3-hydroxytetradecanoyl-[acyl-carrier-protein] and UDP-N-acetyl-alpha-D-glucosamine
Step 1 of 6: acyl-[acyl-carrier-protein]--UDP-N-acetylglucosamine O-acyltransferase (EC 2.3.1.129). Genes: lpxA (NCTC12227_02116, A0A1X3CKS9)
  a (3R)-hydroxyacyl-[ACP] + UDP-N-acetyl-alpha-D-glucosamine = a UDP-3-O-[(3R)-3-hydroxyacyl]-N-acetyl-alpha-D-glucosamine + holo-[ACP] [RHEA:67812]
Step 2 of 6: UDP-3-O-acyl-N-acetylglucosamine deacetylase (EC 3.5.1.108). Genes: lpxC (NCTC12227_01980, A0A3S4YC10)
  a UDP-3-O-[(3R)-3-hydroxyacyl]-N-acetyl-alpha-D-glucosamine + H2O = a UDP-3-O-[(3R)-3-hydroxyacyl]-alpha-D-glucosamine + acetate [RHEA:67816]
Step 4 of 6: UDP-2,3-diacylglucosamine diphosphatase (EC 3.6.1.54). Genes: lpxH (NCTC12227_01500, A0A448UCX4)
  UDP-2-N,3-O-bis[(3R)-3-hydroxytetradecanoyl]-alpha-D-glucosamine + H2O = 2-N,3-O-bis[(3R)-3-hydroxytetradecanoyl]-alpha-D-glucosaminyl 1-phosphate + UMP + 2 H(+) [RHEA:25213]
Step 6 of 6: tetraacyldisaccharide 4'-kinase (EC 2.7.1.130). Genes: lpxK (NCTC12227_00659, A0A448UAP3)
  a lipid A disaccharide + ATP = a lipid IVA + ADP + H(+) [RHEA:67840]
